# Lipid metabolism > fatty acid biosynthesis > acetyl-CoA generation > plastidial pyruvate dehydrogenase complex > E1 pyruvate dehydrogenase subcomplex

Organism: Lactuca sativa
Source: MapMan bin assignment (PLAZA 5.0)

Lipid metabolism > fatty acid biosynthesis > acetyl-CoA generation > plastidial pyruvate dehydrogenase complex > E1 pyruvate dehydrogenase subcomplex > subunit alpha (3):
- Lsat_1_v5_gn_2_75740
- Lsat_1_v5_gn_3_140821
- Lsat_1_v5_gn_8_101580

Lipid metabolism > fatty acid biosynthesis > acetyl-CoA generation > plastidial pyruvate dehydrogenase complex > E1 pyruvate dehydrogenase subcomplex > subunit beta (2):
Lsat_1_v5_gn_7_28120, Lsat_1_v5_gn_4_29381

Identifier: 5.1.2.2.1
Parent bin: Lipid metabolism > fatty acid biosynthesis > acetyl-CoA generation > plastidial pyruvate dehydrogenase complex
Child terms with annotated genes: Lipid metabolism > fatty acid biosynthesis > acetyl-CoA generation > plastidial pyruvate dehydrogenase complex > E1 pyruvate dehydrogenase subcomplex > subunit alpha (3); Lipid metabolism > fatty acid biosynthesis > acetyl-CoA generation > plastidial pyruvate dehydrogenase complex > E1 pyruvate dehydrogenase subcomplex > subunit beta (2)
